# Lipid metabolism > glycerolipid biosynthesis > diacylglycerol

Organism: Oropetium thomaeum
Source: MapMan bin assignment (PLAZA 5.0)

Lipid metabolism > glycerolipid biosynthesis > diacylglycerol > phosphatidate phosphatase (LPP-alpha) (6):
Ot_Chr2_g06165, Ot_Chr3_g11678, Ot_Chr3_gn34018, Ot_Chr3_gn34508, Ot_Chr5_g03986, Ot_Chr9_gn39755

Lipid metabolism > glycerolipid biosynthesis > diacylglycerol > phosphatidate phosphatase (LPP-beta) (1):
Ot_Chr1_g21226

Lipid metabolism > glycerolipid biosynthesis > diacylglycerol > phosphatidate phosphatase (LPP-gamma) (1):
Ot_Chr4_g00983

Lipid metabolism > glycerolipid biosynthesis > diacylglycerol > phosphatidate phosphatase (LPP-epsilon) (1):
Ot_Chr1_g19315

Identifier: 5.2.2
Parent bin: Lipid metabolism > glycerolipid biosynthesis
Child terms with annotated genes: Lipid metabolism > glycerolipid biosynthesis > diacylglycerol > phosphatidate phosphatase (LPP-alpha) (6); Lipid metabolism > glycerolipid biosynthesis > diacylglycerol > phosphatidate phosphatase (LPP-beta) (1); Lipid metabolism > glycerolipid biosynthesis > diacylglycerol > phosphatidate phosphatase (LPP-gamma) (1); Lipid metabolism > glycerolipid biosynthesis > diacylglycerol > phosphatidate phosphatase (LPP-epsilon) (1)
